AGORA2 Eggerthella lenta HGA1: Sulfur metabolism
Organism: Eggerthella lenta HGA1
3 reactions and 10 genes.

1. S-Methyl-3-phospho-1-thio-D-glycerate phosphohydrolase (MPTGPH)
   H2O + S-Methyl-3-phospho-1-thio-D-glycerate ⇌ H+ + S-Methyl-1-thio-D-glycerate + phosphate  (cytosol)
   Genes: Eggerthella_lenta_HGA1.CDS.1794_CDS or Eggerthella_lenta_HGA1.CDS.1794

2. Thioredoxin reductase (EC 1.8.1.9) (TRDRr)
   H+ + NADPH + Oxidized thioredoxin ⇌ NADP+ + Reduced thioredoxin  (cytosol)
   Genes: Eggerthella_lenta_HGA1.CDS.1397_CDS or Eggerthella_lenta_HGA1.CDS.1397 or Eggerthella_lenta_HGA1.CDS.2204_CDS or Eggerthella_lenta_HGA1.CDS.2204

3. Thiosulfate thiol sulfurtransferase (TSULST)
   2 Reduced glutathione + thiosulfate(2-) ⇌ Oxidized glutathione + Hydrogen sulfide + Sulfite  (cytosol)
   Genes: Eggerthella_lenta_HGA1.CDS.2170 or Eggerthella_lenta_HGA1.CDS.1527_CDS or Eggerthella_lenta_HGA1.CDS.1527 or Eggerthella_lenta_HGA1.CDS.2170_CDS

Genes: Eggerthella_lenta_HGA1.CDS.1794_CDS, Eggerthella_lenta_HGA1.CDS.1794, Eggerthella_lenta_HGA1.CDS.1397_CDS, Eggerthella_lenta_HGA1.CDS.1397, Eggerthella_lenta_HGA1.CDS.2204_CDS, Eggerthella_lenta_HGA1.CDS.2204, Eggerthella_lenta_HGA1.CDS.2170, Eggerthella_lenta_HGA1.CDS.1527_CDS, Eggerthella_lenta_HGA1.CDS.1527, Eggerthella_lenta_HGA1.CDS.2170_CDS